Lipopolysaccharide biosynthesis - Vibrio aquimaris
KEGG pathway vaq00540
Organism: Vibrio aquimaris (Prokaryotes > Bacteria > other Gammaproteobacteria > Vibrio)
The steps and any description are KEGG's general ones. This genome's genes are matched to them by orthology.
Only part of this genome's gene assignments is listed here.
Class: Metabolism > Glycan biosynthesis and metabolism

Lipopolysaccharide (LPS) is the major component of the outer membrane of Gram-negative bacteria consisting of three domains: a hydrophobic anchor called lipid A, a non-repeating core oligosaccharide (OS) and a repetitive glycan polymer called O-antigen or O-polysaccharide (O-PS). The enzymes for the biosynthesis of lipid A are well conserved among Gram-negative bacterial species. The core OS connecting lipid A with O-antigen is divided into inner and outer parts. Five core types, K-12 and R1-R4, are identified in Escherichia coli, with the common inner part composed of Kdo (ketodeoxyoctulosonic acid) and Hep (heptose) residues and the outer part made of various sugar residues. O-antigen is the most variable part used for serotyping of pathogenic Escherichia coli, where about 170 types are known. All three domains are involved in toxicity, pathogenicity, antimicrobial resistance and other activities.

KDO2-lipid A biosynthesis, Raetz pathway, LpxL-LpxM type (module M00060, complete in this genome):
1. UDP-N-acetyl-alpha-D-glucosamine => UDP-3-O-(3-hydroxytetradecanoyl)-N-acetylglucosamine. (3R)-3-Hydroxytetradecanoyl-[acyl-carrier protein] + UDP-N-acetyl-alpha-D-glucosamine <=> Acyl-carrier protein + UDP-3-O-(3-hydroxytetradecanoyl)-N-acetylglucosamine (R04567, EC 2.3.1.129). Catalysed by UDP-N-acetylglucosamine acyltransferase: lpxA (FIV01_11180).
2. UDP-3-O-(3-hydroxytetradecanoyl)-N-acetylglucosamine => UDP-3-O-(3-hydroxytetradecanoyl)-D-glucosamine. UDP-3-O-(3-hydroxytetradecanoyl)-N-acetylglucosamine + H2O <=> UDP-3-O-(3-hydroxytetradecanoyl)-D-glucosamine + Acetate (R04587, EC 3.5.1.108). Catalysed by UDP-3-O-[3-hydroxymyristoyl] N-acetylglucosamine deacetylase: lpxC (FIV01_11755).
3. UDP-3-O-(3-hydroxytetradecanoyl)-D-glucosamine => UDP-2,3-bis(3-hydroxytetradecanoyl)glucosamine. UDP-3-O-(3-hydroxytetradecanoyl)-D-glucosamine + (3R)-3-Hydroxytetradecanoyl-[acyl-carrier protein] <=> UDP-2,3-bis(3-hydroxytetradecanoyl)glucosamine + Acyl-carrier protein (R04550, EC 2.3.1.191). Catalysed by UDP-3-O-[3-hydroxymyristoyl] glucosamine N-acyltransferase: lpxD (FIV01_11190).
4. UDP-2,3-bis(3-hydroxytetradecanoyl)glucosamine => Lipid X. UDP-2,3-bis(3-hydroxytetradecanoyl)glucosamine + H2O <=> UMP + Lipid X (R04549, EC 3.6.1.54). Catalysed by UDP-2,3-diacylglucosamine hydrolase: lpxH (FIV01_05330).
5. UDP-2,3-bis(3-hydroxytetradecanoyl)glucosamine + Lipid X => Lipid A disaccharide. UDP-2,3-bis(3-hydroxytetradecanoyl)glucosamine + Lipid X <=> UDP + Lipid A disaccharide (R04606, EC 2.4.1.182). Catalysed by lipid-A-disaccharide synthase: lpxB (FIV01_11175).
6. Lipid A disaccharide => 2,3,2'3'-Tetrakis(3-hydroxytetradecanoyl)-D-glucosaminyl-1,6-beta-D-glucosamine 1,4'-bisphosphate. ATP + Lipid A disaccharide <=> ADP + 2,3,2'3'-Tetrakis(3-hydroxytetradecanoyl)-D-glucosaminyl-1,6-beta-D-glucosamine 1,4'-bisphosphate (R04657, EC 2.7.1.130). Catalysed by tetraacyldisaccharide 4'-kinase: lpxK (FIV01_09145).
7. 2,3,2'3'-Tetrakis(3-hydroxytetradecanoyl)-D-glucosaminyl-1,6-beta-D-glucosamine 1,4'-bisphosphate => 3-Deoxy-D-manno-octulosonyl-lipid IV(A). 2,3,2'3'-Tetrakis(3-hydroxytetradecanoyl)-D-glucosaminyl-1,6-beta-D-glucosamine 1,4'-bisphosphate + CMP-3-deoxy-D-manno-octulosonate <=> 3-Deoxy-D-manno-octulosonyl-lipid IV(A) + CMP (R04658, EC 2.4.99.12). Catalysed by 3-deoxy-D-manno-octulosonic-acid transferase: waaA (FIV01_00780).
8. 3-Deoxy-D-manno-octulosonyl-lipid IV(A) => KDO2-lipid IVA. 3-Deoxy-D-manno-octulosonyl-lipid IV(A) + CMP-3-deoxy-D-manno-octulosonate <=> KDO2-lipid IVA + CMP (R05074, EC 2.4.99.13). Catalysed by 3-deoxy-D-manno-octulosonic-acid transferase: waaA.
9. KDO2-lipid IVA => Lauroyl-KDO2-lipid IV(A). Dodecanoyl-[acyl-carrier protein] + KDO2-lipid IVA <=> Lauroyl-KDO2-lipid IV(A) + Acyl-carrier protein (R05146, EC 2.3.1.241). Catalysed by Kdo2-lipid IVA lauroyltransferase/acyltransferase: htrB (FIV01_00705).
10. Lauroyl-KDO2-lipid IV(A) => KDO2-lipid A. Tetradecanoyl-[acp] + Lauroyl-KDO2-lipid IV(A) <=> KDO2-lipid A + Acyl-carrier protein (R05075, EC 2.3.1.243). Catalysed by lauroyl-Kdo2-lipid IVA myristoyltransferase: msbB (FIV01_00700).

Further reactions:
* 3-Deoxy-D-manno-octulosonyl-lipid IV(A) => 4-O-Phospho-alpha-Kdo-(2->6)-lipid IVA. 3-Deoxy-D-manno-octulosonyl-lipid IV(A) + ATP <=> 4-O-Phospho-alpha-Kdo-(2->6)-lipid IVA + ADP (R09767, EC 2.7.1.166). Catalysed by 3-deoxy-D-manno-octulosonic acid kinase: kdkA (FIV01_00770).
* (9Z)-Hexadec-9-enoyl-KDO2-lipid IV(A) => Palmitoleoyl-myristoyl-KDO2-lipid A. Tetradecanoyl-[acp] + (9Z)-Hexadec-9-enoyl-KDO2-lipid IV(A) <=> Palmitoleoyl-myristoyl-KDO2-lipid A + Acyl-carrier protein (R12197, EC 2.3.1.243). Catalysed by lauroyl-Kdo2-lipid IVA myristoyltransferase: msbB.
* Octadecanoyl-[acyl-carrier protein] + H. pylori KDO2-lipid IVA <=> Stearoyl-KDO2-lipid IVA + Acyl-carrier protein (R12193, EC 2.3.1.-). Catalysed by Kdo2-lipid IVA lauroyltransferase/acyltransferase: htrB.
* 3-Deoxy-D-manno-octulosonyl-lipid IV(A) + CMP-3-deoxy-D-manno-octulosonate <=> Di[3-deoxy-D-manno-octulosonyl]-lipid IV(A) + CMP (R06285, EC 2.4.99.13). Catalysed by 3-deoxy-D-manno-octulosonic-acid transferase: waaA.

Other genes on the map:
* rfaF2 (FIV01_00795): ADP-heptose--LPS heptosyltransferase 2 [K02843; EC 2.4.99.24]
* rfaL (FIV01_00805): O-antigen ligase [K02847; EC 2.4.99.26]

Modules complete in this genome:
* KDO2-lipid A biosynthesis, Raetz pathway, LpxL-LpxM type (M00060)
